Organism: Amborella trichopoda
Source: MapMan bin assignment (PLAZA 5.0)

Genes assigned to this bin (1):
- ATR0739G085

MapMan bin: Protein homeostasis > ubiquitin-proteasome system > ubiquitin-fold protein deconjugation > ubiquitin deconjugation > UBP deubiquitinase activities > deubiquitinase (UBP23)
Identifier: 19.2.3.1.1.8
Parent bin: Protein homeostasis > ubiquitin-proteasome system > ubiquitin-fold protein deconjugation > ubiquitin deconjugation > UBP deubiquitinase activities
